Tetrahydrofolate interconversion in Corynebacterium lactis RW2-5

Class: One-carbon metabolism. Proteins placed by automatic annotation (unreviewed entries).

Member: glycine hydroxymethyltransferase (EC 2.1.2.1). Genes: glyA (CLAC_08895, A0A0K2H1B2)
  (6R)-5,10-methylene-5,6,7,8-tetrahydrofolate + glycine + H2O = (6S)-5,6,7,8-tetrahydrofolate + L-serine [RHEA:15481]
Member: methylenetetrahydrofolate reductase (NADH) (EC 1.5.1.54); methylenetetrahydrofolate reductase [NAD(P)H] (EC 1.5.1.20). Genes: CLAC_07930 (A0A0K2H0S4)
  (6S)-5-methyl-5,6,7,8-tetrahydrofolate + NAD(+) = (6R)-5,10-methylene-5,6,7,8-tetrahydrofolate + NADH + H(+) [RHEA:19821]
Member: methylenetetrahydrofolate dehydrogenase (NADP(+)) (EC 1.5.1.5); methenyltetrahydrofolate cyclohydrolase (EC 3.5.4.9). Genes: folD (CLAC_02420, A0A0K2GYB2)
  (6R)-5,10-methylene-5,6,7,8-tetrahydrofolate + NADP(+) = (6R)-5,10-methenyltetrahydrofolate + NADPH [RHEA:22812]
  (6R)-5,10-methenyltetrahydrofolate + H2O = (6R)-10-formyltetrahydrofolate + H(+) [RHEA:23700]
